One subsystem of AGORA2 Ardenticatena maritima 110S, a genome-scale metabolic model of Ardenticatena maritima 110S, version 2.01: 6 reactions and 7 genes.

1. Formate Dehydrogenase, EC 1.2.1.2
   Formate + NAD+ -> CO2 + NADH  (cytosol)
   Genes: (ARMA_RS11895 or ARMA_RS02050) or ARMA_RS00145
   Rhea 15988; KEGG R00519; MetaNetX MNXR99475

2. Glyoxylate synthase, reversible, EC 2.3.3.9
   CoA + H+ + L-malate <-> Acetyl-CoA + glyoxylate + H2O  (cytosol)
   Genes: ARMA_RS04655
   MetaNetX MNXR3388

3. Glyoxylate Oxidase
   glyoxylate + H2O + NAD+ -> 2 H+ + NADH + oxalate(2-)  (cytosol)
   Genes: ARMA_RS15335
   MetaNetX MNXR100304

4. Phosphoglycolate Phosphatase, EC 3.1.3.18
   2-phosphonatoglycolate(3-) + H2O -> glycolate + phosphate  (cytosol)
   Genes: ARMA_RS05765
   MetaNetX MNXR4193

5. tartronate semialdehyde reductase irreversible
   2-Hydroxy-3-oxopropanoate + H+ + NADH -> D-glycerate + NAD+  (cytosol)
   Genes: ARMA_RS02430

6. tartronate semialdehyde reductase, NADP, EC 1.1.1.60
   2-Hydroxy-3-oxopropanoate + H+ + NADPH <-> D-glycerate + NADP+  (cytosol)
   Genes: ARMA_RS02430
   MetaNetX MNXR6034

Subsystem: Glyoxylate and dicarboxylate metabolism